Membrane Metabolism in Desulfobacterium autotrophicum HRM2
Subsystem of EMBL GEMs Desulfobacterium autotrophicum HRM2, a genome-scale metabolic model of Desulfobacterium autotrophicum HRM2. It holds 12 reactions and 4 genes.
The model file names no subsystems; reactions are grouped by the subsystem or pathway that their identifiers have in BiGG, VMH, KEGG or MetaCyc, so a group may be only a fragment of its pathway.

1. FASm220
   3 H+ + (S)-Methylmalonyl-CoA + 2 NADPH + Arachidic acid → CO2 + CoA + H2O + 2 NADP+ + Methyl behenic acid  (cytosol)
   Genes: WP_083776602.1

2. FASm240
   3 H+ + (S)-Methylmalonyl-CoA + 2 NADPH + Methyl behenic acid → CO2 + CoA + H2O + 2 NADP+ + Dimethyl lignoceric acid  (cytosol)
   Genes: WP_083776602.1

3. FASm260
   3 H+ + (S)-Methylmalonyl-CoA + 2 NADPH + Dimethyl lignoceric acid → CO2 + CoA + H2O + 2 NADP+ + Tri-methyl hexacosanoate  (cytosol)
   Genes: WP_083776602.1

4. FASm280
   3 H+ + (S)-Methylmalonyl-CoA + 2 NADPH + Tri-methyl hexacosanoate → CO2 + CoA + H2O + 2 NADP+ + Tetra-methyl octacosanoate  (cytosol)
   Genes: WP_083776602.1

5. PDIMAS
   2 H+ + 2 Tetra-methyl octacosanoate + Phthiocerol A → 2 H2O + Phthiocerol dimycocerosate A (Mtb)  (cytosol)
   Genes: WP_049770476.1

6. ARACHTA
   Acyl carrier protein + Arachidyl coenzyme A ⇌ CoA + Eicosanoyl-ACP (n-C20:0)  (cytosol)

7. PREPTHS
   14 H+ + 2 Malonyl-CoA + 2 (S)-Methylmalonyl-CoA + 10 NADPH + Eicosanoyl-ACP (n-C20:0) → 2 CO2 + 4 CoA + 5 H2O + 10 NADP+ + Phthiocerol precursor bound ACP  (cytosol)
   Genes: WP_015904214.1 and WP_015905036.1 and WP_083776602.1

8. PREPHACPH
   H2O + Phthiocerol precursor bound ACP → Acyl carrier protein + H+ + Phthiocerol precursor  (cytosol)

9. PREPTTA
   Acyl carrier protein + Phthiocerol precursor bound coenzyme A ⇌ CoA + Phthiocerol precursor bound ACP  (cytosol)

10. FACOALPREPH
   ATP + CoA + Phthiocerol precursor → AMP + Diphosphate + Phthiocerol precursor bound coenzyme A  (cytosol)
   Genes: WP_049770476.1

11. PHTHDLS
   H+ + Phthiocerol precursor → CO2 + Phthiodolone  (cytosol)

12. PHTHS
   S-Adenosyl-L-methionine + NADPH + Phthiodolone → S-Adenosyl-L-homocysteine + NADP+ + Phthiocerol A  (cytosol)

Genes: WP_049770476.1, WP_083776602.1, WP_015904214.1, WP_015905036.1